Organism: Flavobacterium caeni. Proteins placed by automatic annotation (unreviewed entries).

Sub-pathway: AMP from IMP
Step 1 of 2: adenylosuccinate synthase (EC 6.3.4.4). Genes: purA (SAMN02927903_00197, A0A1G5AYS6)
  IMP + L-aspartate + GTP = N(6)-(1,2-dicarboxyethyl)-AMP + GDP + phosphate + 2 H(+) [RHEA:15753]
Step 2 of 2: adenylosuccinate lyase (EC 4.3.2.2). Genes: SAMN02927903_02471 (A0A1G5IY87)
  N(6)-(1,2-dicarboxyethyl)-AMP = fumarate + AMP [RHEA:16853]
  (2S)-2-[5-amino-1-(5-phospho-beta-D-ribosyl)imidazole-4-carboxamido]succinate = 5-amino-1-(5-phospho-beta-D-ribosyl)imidazole-4-carboxamide + fumarate [RHEA:23920]

Pathway: AMP biosynthesis via de novo pathway (purine metabolism) in Flavobacterium caeni.
